Osmoregulated periplasmic glucan (OPG) biosynthesis in Pseudomonas reidholzensis

Class: Glycan metabolism. Proteins placed by automatic annotation (unreviewed entries).

Other members. Genes: opgG (CCOS865_05369, A0A383S1L6), opgH (CCOS865_05370, A0A383S301)
